Glutamate metabolism in Streptomyces phaeochromogenes NRRL B 1248
Subsystem of EMBL GEMs Streptomyces phaeochromogenes NRRL B 1248, a genome-scale metabolic model of Streptomyces phaeochromogenes NRRL B 1248. It holds 7 reactions and 10 genes.
The model file names no subsystems; reactions are grouped by the subsystem or pathway that their identifiers have in BiGG, VMH, KEGG or MetaCyc, so a group may be only a fragment of its pathway.

- L-Glutamine + H2O -> L-Glutamate + Ammonium in the periplasm. Glutaminase (EC 6.3.5.5), encoded by WP_055617501.1.
- ATP + L-Glutamate + Ammonium -> ADP + L-Glutamine + H+ + Phosphate in the cytosol. Glutamine synthetase (EC 6.3.1.2), encoded by WP_055611133.1 or WP_055613261.1.
- L-Glutamine + H2O -> L-Glutamate + Ammonium in the cytosol. Glutaminase (EC 6.3.5.5), encoded by WP_055616706.1 or WP_055617501.1 or WP_055618072.1.
- L-Glutamate + H+ -> 4-Aminobutanoate + CO2 in the cytosol. Glutamate Decarboxylase (EC 4.1.1.15), encoded by WP_055610764.1.
- L-Glutamate + H2O + NAD+ -> 2-Oxoglutarate + H+ + NADH + Ammonium in the cytosol. Glutamate dehydrogenase  NAD (EC 1.4.1.4), encoded by WP_055614083.1 or WP_055616146.1.
- L-Glutamate + H2O + NADP+ <-> 2-Oxoglutarate + H+ + NADPH + Ammonium in the cytosol. Glutamate dehydrogenase (NADP) (EC 1.4.1.4), encoded by WP_055616146.1.
- 2-Oxoglutarate + L-Glutamine + H+ + NADPH -> 2 L-Glutamate + NADP+ in the cytosol. Glutamate synthase (NADPH) (EC 1.4.1.13), encoded by WP_055616998.1 and WP_055616999.1.

Genes: WP_055611133.1, WP_055613261.1, WP_055610764.1, WP_055614083.1, WP_055616146.1, WP_055616706.1, WP_055617501.1, WP_055618072.1, WP_055616998.1, WP_055616999.1